LPS O-antigen biosynthesis in Stenotrophomonas daejeonensis

Class: Bacterial outer membrane biogenesis. Proteins placed by automatic annotation (unreviewed entries).

Member: dTDP-4-dehydrorhamnose reductase (EC 1.1.1.133). Genes: ABB34_12210 (A0A0R0DPL5)
  dTDP-beta-L-rhamnose + NADP(+) = dTDP-4-dehydro-beta-L-rhamnose + NADPH + H(+) [RHEA:21796]
